Nitrogen metabolism in Bradyrhizobium sp. S23321
Subsystem of Path2Models BMID000000141556, a genome-scale metabolic model of Bradyrhizobium sp. S23321. It holds 26 reactions and 31 genes.
The model assigns no subsystems; reactions are grouped by the KEGG pathway of their KEGG reaction, so a group may be only a fragment of its pathway. Arrows are two-way because the pipeline did not curate directions.

reaction | equation | compartment | EC | gene rule | PMID
L-Glutamate:ammonia ligase (ADP-forming) | H(+) + L-glutamine zwitterion + ADP + phosphate ⇌ NH4(+) + ATP + L-glutamate | intracellular | 6.3.1.2 | S23_32330 or S23_40870 or S23_67450 or S23_33740 or S23_43030 | -
L-Glutamate:NADP+ oxidoreductase (transaminating) | H(+) + 2-oxoglutarate + L-glutamine zwitterion + NADPH ⇌ NADP(+) + 2 L-glutamate | intracellular | 1.4.1.13 | S23_63100 or S23_63110 or S23_14620 or S23_60300 | -
L-glutamate:NAD+ oxidoreductase (transaminating) | H(+) + NADH(2-) + 2-oxoglutarate + L-glutamine zwitterion ⇌ NAD(+) + 2 L-glutamate | intracellular | 1.4.1.14 | S23_63100 or S23_63110 or S23_14620 or S23_60300 | -
L-glutamate:NAD+ oxidoreductase (deaminating) | H2O + NAD(+) + L-glutamate ⇌ H(+) + NADH(2-) + NH4(+) + 2-oxoglutarate | intracellular | 1.4.1.2, 1.4.1.3, 1.4.1.4 | S23_14620 or S23_60300 or S23_63100 or S23_63110 | -
L-Glutamate:NADP+ oxidoreductase (deaminating) | H2O + NADP(+) + L-glutamate ⇌ H(+) + NH4(+) + 2-oxoglutarate + NADPH | intracellular | 1.4.1.13, 1.4.1.2, 1.4.1.3, 1.4.1.4 | S23_14620 or S23_60300 or S23_63100 or S23_63110 | -
Formamide amidohydrolase | formamide + H2O ⇌ NH4(+) + formate | intracellular | 3.5.1.49 | S23_68400 | -
NIRBD-RXN.c | 5 H(+) + 3 NADH(2-) + nitrite ⇌ NH4(+) + 2 H2O + 3 NAD(+) | intracellular | 1.6.6.-, 1.7.1.4 | S23_51900 | -
nitrite:NAD+ oxidoreductase | H(+) + NADH(2-) + nitrate ⇌ nitrite + H2O + NAD(+) | intracellular | 1.17.3.2, 1.7.1.1, 1.7.1.2 | S23_12820 or S23_12830 or S23_51890 | -
nitrous-oxide:NAD+ oxidoreductase | H2O + dinitrogen oxide + NAD(+) ⇌ H(+) + NADH(2-) + 2 nitric oxide | intracellular | 1.7.1.14, 1.7.2.5, 1.7.99.7 | S23_47820 or S23_47830 | -
nitric-oxide:ferricytochrome-c oxidoreductase | H2O + nitric oxide + ferricytochrome c ⇌ H(+) + nitrite + ferrocytochrome c | intracellular | 1.7.2.1 | S23_12320 | -
nitrous-oxide:ferricytochrome-c oxidoreductase | H2O + 2 ferricytochrome c + dinitrogen oxide ⇌ 2 H(+) + 2 nitric oxide + 2 ferrocytochrome c | intracellular | 1.7.2.5 | S23_47820 or S23_47830 | -
ammonia:ferricytochrome-c oxidoreductase | 6 H(+) + nitrite + 6 ferrocytochrome c ⇌ NH4(+) + 2 H2O + 6 ferricytochrome c | intracellular | 1.7.2.2 | S23_51900 | -
Nitrite reductase (NAD(P)H) | 5 H(+) + nitrite + 3 NADPH ⇌ NH4(+) + 2 H2O + 3 NADP(+) | intracellular | 1.7.1.4 | S23_51900 | -
nitrite:NADP+ oxidoreductase | H(+) + nitrate + NADPH ⇌ nitrite + H2O + NADP(+) | intracellular | 1.7.1.1, 1.7.1.2, 1.7.1.3 | S23_12820 or S23_12830 or S23_51890 | -
nitrous-oxide:NADP+ oxidoreductase | H2O + NADP(+) + dinitrogen oxide ⇌ H(+) + 2 nitric oxide + NADPH | intracellular | 1.7.1.14, 1.7.2.5 | S23_47820 or S23_47830 | -
nitric-oxide:oxidized azurin oxidoreductase | H2O + nitric oxide + an oxidized azurin ⇌ H(+) + nitrite + a reduced azurin | intracellular | 1.7.2.1 | S23_12320 | -
nitrite:acceptor oxidoreductase | nitrite + H2O + an oxidized electron acceptor ⇌ nitrate + AH2 | intracellular | 1.7.99.4 | S23_12820 or S23_12830 or S23_51890 | -
nitrite:ferredoxin oxidoreductase | nitrite + 2 oxidized ferredoxin + H2O ⇌ 2 reduced ferredoxin + nitrate | intracellular | 1.7.7.2 | S23_12820 or S23_12830 or S23_51890 | -
reduced ferredoxin:dinitrogen oxidoreductase (ATP-hydrolysing) | 8 H(+) + 8 reduced ferredoxin + 16 H2O + 16 ATP + dinitrogen ⇌ 2 NH4(+) + 8 oxidized ferredoxin + 16 ADP + 16 phosphate + H2 | intracellular | 1.18.6.1 | S23_45970 or S23_46020 or S23_46420 or S23_46430 or S23_46440 | -
Ammonia:ferredoxin oxidoreductase | 7 H(+) + nitrite + 6 reduced ferredoxin ⇌ NH4(+) + 6 oxidized ferredoxin + 2 H2O | intracellular | 1.7.7.1 | S23_51900 | -
Reduced flavodoxin:dinitrogen oxidoreductase (ATP-hydrolysing) | H2O + ATP + 6 a reduced flavodoxin + dinitrogen ⇌ 2 NH4(+) + 6 an oxidized flavodoxin + ADP + phosphate | intracellular | 1.19.6.1 | S23_46020 or S23_46420 or S23_46430 or S23_46440 or S23_45970 | -
R09809 | H2O + dinitrogen oxide ⇌ NH4(+) + nitric oxide | intracellular | 1.7.1.14 | S23_47820 or S23_47830 | -
R09808 | dinitrogen oxide + dinitrogen ⇌ hydrogen azide + nitric oxide | intracellular | 1.7.1.14 | S23_47820 or S23_47830 | -
ethylnitronate:oxygen 2-oxidoreductase (nitrite-forming) | H(+) + nitrite + H2O + flavin mononucleotide + acetaldehyde ⇌ FMNH2 + nitroethane + dioxygen | intracellular | 1.13.12.16 | S23_31270 or S23_31280 or S23_48590 or S23_53600 or S23_64730 | -
carbonate hydro-lyase (carbon-dioxide-forming) | H(+) + bicarbonate ⇌ CO(2) + H2O | intracellular | 1.6.5.4, 4.2.1.1 | S23_03400 or S23_33250 or S23_66850 | -
Cyanate C-N-lyase | H(+) + CO(2) + carbamate ⇌ H(+) + isocyanic acid + bicarbonate | intracellular | 4.2.1.104 | S23_25190 | -

Genes: S23_63100, S23_63110, S23_14620, S23_60300, S23_32330, S23_40870, S23_67450, S23_33740, S23_43030, S23_68400, S23_12820, S23_12830, S23_51890, S23_31270, S23_31280, S23_48590, S23_53600, S23_64730, S23_51900, S23_12320, S23_45970, S23_46020, S23_46420, S23_46430, S23_46440, S23_03400, S23_33250, S23_66850, S23_25190, S23_47820, S23_47830